A KEGG organism pathway
Organism: Methanothermus sociabilis JCM 10723 (Prokaryotes > Archaea > Methanobacteriota > Methanobacteriales)
Derived from the reference map by orthology, which does not show that the pathway is active here.
Only part of this genome's gene assignments is listed here.

[Reactions]
- L-Tyrosine <=> 3-(4-Hydroxyphenyl)pyruvate. L-Tyrosine + 2-Oxoglutarate <=> 3-(4-Hydroxyphenyl)pyruvate + L-Glutamate (R00734, EC 2.6.1.9). Catalysed by histidinol-phosphate aminotransferase: hisC (JCM10723_11480).
- L-Tyrosine => Tyramine. L-Tyrosine <=> Tyramine + CO2 (R00736, EC 4.1.1.25). Catalysed by tyrosine decarboxylase / aspartate 1-decarboxylase: mfnA (JCM10723_11440).

Name of this pathway: Tyrosine metabolism - Methanothermus sociabilis JCM 10723
KEGG pathway msoc00350
Class: Metabolism > Amino acid metabolism
